Organism: Digitaria exilis
Source: MapMan bin assignment (PLAZA 5.0)

Class-I glucosidase I (2):
Dexi5A01G0037020, Dexi5B01G0036960

Alpha-1,4-fucosyltransferase (1):
Dexi3B01G0004310

Class-II glucosidase II heterodimer (4):
Dexi5A01G0013020, Dexi5B01G0013320, Dexi9A01G0042940, Dexi9B01G0042050

Class-I alpha-mannosidase I (2):
Dexi7A01G0018140, Dexi7B01G0018790

Class-II alpha-mannosidase II (2):
Dexi4B01G0010300 Dexi4A01G0009950

Transferase (4):
Dexi4B01G0016260, Dexi5A01G0017090, Dexi5B01G0017420, Dexi4A01G0016470

Beta-1,2-xylosyltransferase (2):
Dexi6A01G0017700, Dexi6B01G0016360

Alpha-1,3-fucosyltransferase (1):
Dexi6B01G0014580

Beta-1,3-galactosyltransferase (2):
Dexi4A01G0009170, Dexi1A01G0018170

MapMan bin: Protein modification > glycosylation > N-linked glycosylation > complex N-glycan maturation
Identifier: 18.1.1.6
Parent bin: Protein modification > glycosylation > N-linked glycosylation
Child terms with annotated genes: Protein modification > glycosylation > N-linked glycosylation > complex N-glycan maturation > class-I glucosidase I (2); Protein modification > glycosylation > N-linked glycosylation > complex N-glycan maturation > alpha-1,4-fucosyltransferase (1); Protein modification > glycosylation > N-linked glycosylation > complex N-glycan maturation > class-II glucosidase II heterodimer (4); Protein modification > glycosylation > N-linked glycosylation > complex N-glycan maturation > class-I alpha-mannosidase I (2); Protein modification > glycosylation > N-linked glycosylation > complex N-glycan maturation > class-II alpha-mannosidase II (2); Protein modification > glycosylation > N-linked glycosylation > complex N-glycan maturation > N-acetylglucosamine transferase (GnT-I) (4); Protein modification > glycosylation > N-linked glycosylation > complex N-glycan maturation > beta-1,2-xylosyltransferase (2); Protein modification > glycosylation > N-linked glycosylation > complex N-glycan maturation > alpha-1,3-fucosyltransferase (1); Protein modification > glycosylation > N-linked glycosylation > complex N-glycan maturation > beta-1,3-galactosyltransferase (2)
